Organism: Kineobactrum salinum M2, genome GCF_010669285.1 (Gammaproteobacteria); 15 of 23 orthologous groups of one pathway present.

- AroG1, 3-deoxy-D-arabino-heptulosonate 7-phosphate (DAHP) synthase (COG0722; EC 2.5.1.54): G3T16_RS08425 (WP_163494662.1, 374 aa), G3T16_RS20625 (WP_163496860.1, 359 aa), G3T16_RS22080 (WP_232059389.1, 351 aa)
  D-erythrose 4-phosphate + phosphoenolpyruvate + H2O = 7-phospho-2-dehydro-3-deoxy-D-arabino-heptonate + phosphate
- AroB, 3-dehydroquinate synthetase (COG0337; EC 4.2.3.4): G3T16_RS10880 (WP_163497059.1, 373 aa)
  7-phospho-2-dehydro-3-deoxy-D-arabino-heptonate = 3-dehydroquinate + phosphate
- AroQ, 3-dehydroquinate dehydratase (COG0757; EC 4.2.1.10): G3T16_RS11790 (WP_163495436.1, 147 aa)
  3-dehydroquinate = 3-dehydroshikimate + H2O
- AroK, Shikimate kinase (COG0703; EC 2.7.1.71): G3T16_RS10875 (WP_197911641.1, 180 aa), G3T16_RS11295 (WP_232059041.1, 171 aa)
  shikimate + ATP = 3-phosphoshikimate + ADP + H(+)
- AroA, 5-enolpyruvylshikimate-3-phosphate synthase (COG0128; EC 2.5.1.19): G3T16_RS05630 (WP_163494200.1, 427 aa)
  3-phosphoshikimate + phosphoenolpyruvate = 5-O-(1-carboxyvinyl)-3-phosphoshikimate + phosphate
- PheA, Chorismate mutase (COG1605; EC 5.4.99.5): G3T16_RS03945 (WP_163493921.1, 372 aa)
  chorismate = prephenate
- PheA2, Prephenate dehydratase (COG0077; EC 4.2.1.51): G3T16_RS03945 (WP_163493921.1, 372 aa)
  prephenate + H(+) = 3-phenylpyruvate + CO2 + H2O
- TyrA, Prephenate dehydrogenase (COG0287; EC 1.3.1.12): G3T16_RS03940 (WP_163493920.1, 305 aa)
  prephenate + NAD(+) = 3-(4-hydroxyphenyl)pyruvate + CO2 + NADH
- TrpE, Anthranilate/para-aminobenzoate synthases component I (COG0147): G3T16_RS11710 (WP_163495423.1, 506 aa), G3T16_RS14840 (WP_163495920.1, 468 aa)
- PabA, Anthranilate/para-aminobenzoate synthase component II (glutamine amidotransferase) (COG0512): G3T16_RS11725 (WP_197911654.1, 197 aa), G3T16_RS14835 (WP_163495919.1, 198 aa)
- TrpD, Anthranilate phosphoribosyltransferase glycosyltransferase domain (COG0547; EC 2.4.2.18): G3T16_RS11730 (WP_163495426.1, 349 aa), G3T16_RS20295 (WP_163496811.1, 336 aa)
  N-(5-phospho-beta-D-ribosyl)anthranilate + diphosphate = 5-phospho-alpha-D-ribose 1-diphosphate + anthranilate
- TrpF, Phosphoribosylanthranilate isomerase (COG0135; EC 5.3.1.24): G3T16_RS19610 (WP_163496704.1, 226 aa)
  N-(5-phospho-beta-D-ribosyl)anthranilate = 1-(2-carboxyphenylamino)-1-deoxy-D-ribulose 5-phosphate
- TrpC, Indole-3-glycerol phosphate synthase (COG0134; EC 4.1.1.48): G3T16_RS11735 (WP_163495427.1, 266 aa)
  1-(2-carboxyphenylamino)-1-deoxy-D-ribulose 5-phosphate + H(+) = (1S,2R)-1-C-(indol-3-yl)glycerol 3-phosphate + CO2 + H2O
- TrpA, Tryptophan synthase alpha chain (COG0159; EC 4.2.1.20): G3T16_RS06375 (WP_232059352.1, 272 aa), G3T16_RS19620 (WP_163496706.1, 274 aa)
  (1S,2R)-1-C-(indol-3-yl)glycerol 3-phosphate + L-serine = D-glyceraldehyde 3-phosphate + L-tryptophan + H2O
- TrpB, Tryptophan synthase beta chain (COG0133; EC 4.2.1.20): G3T16_RS19615 (WP_163496705.1, 411 aa)
  (1S,2R)-1-C-(indol-3-yl)glycerol 3-phosphate + L-serine = D-glyceraldehyde 3-phosphate + L-tryptophan + H2O
Not found in this genome: AroGA (COG2876), AroG2 (COG3200), AroD (COG0710), AroE (COG0169), AroK2 (COG1685), AroC (COG0082), AroH (COG4401), TrpB2 (COG1350)

Pathway or system: Aromatic amino acid biosynthesis.
